Pathway: Epithelial cell signaling in Helicobacter pylori infection - Vicugna pacos (alpaca)
KEGG pathway vpc05120
Organism: Vicugna pacos (alpaca) (Eukaryotes > Animals > Mammals > Artiodactyla)
Genes are placed on KEGG's reference pathway by orthology. The organism may not use every step.
Class: Human Diseases > Infectious disease: bacterial

## Interactions and regulation (reference wiring, genes placed by orthology)
- Key: -> activation, -| inhibition, => induced expression, =| repressed expression, --- binding, -+- dissociation, ..> indirect effect, -/- lost interaction, ... state change.
- F11R group (F11R, JAM2, JAM3, IGSF5) --- TJP1
- ADAM17 -> HBEGF
- HBEGF -> EGFR
- CXCL8 -> CXCR2
- CXCR2 ..> ADAM10
- ADAM10 -> HBEGF
- CSK -| SRC/LYN
- PAK1 -> MAP3K14
- PAK1 ..> MAP2K4 (phosphorylation)
- MAP3K14 -> the complex of CHUK + IKBKG + IKBKB (phosphorylation)
- MAP2K4 -> MAPK8/MAPK10/MAPK9 (phosphorylation)
- MAPK8/MAPK10/MAPK9 -> JUN
- JUN => CXCL8
- CHUK phosphorylates NFKBIA
- NFKBIA -+- NFKB1/RELA
- NFKB1/RELA => CCL5; CXCL8
- IKBKB phosphorylates NFKBIA
- MAPK12 group (MAPK12, MAPK11, MAPK14, MAPK13) => CXCL8
- PTPRZ1 ..> GIT1 (phosphorylation)
- NOD1 ..> NFKB1/RELA
- ATP6V1H group (ATP6V1H, ATP6V1A, ATP6V0D2, ATP6V0D1, ATP6V1B1, ATP6V1B2, ATP6V1C1, ATP6V1C2, ATP6V1D, ATP6V1E2, ATP6V1E1, ATP6V1F, ATP6V1G3, ATP6V1G2, ATP6V1G1, ATP6V0E1, TCIRG1, ATP6V0A1, ATP6V0A2, ATP6V0A4, ATP6V0C, ATP6V0B, ATP6AP1, 102534922 [ATPeV1G], 116281853 [ATPeV0E]) is linked to H+ (relation type not given)

## Genes
- PLCG1 (102542680): 1-phosphatidylinositol 4,5-bisphosphate phosphodiesterase gamma-1 isoform X1 [K01116; EC 3.1.4.11]
- ATP6V1H (102544325): V-type H+-transporting ATPase subunit H [K02144]
- ATP6V1A (102542005): V-type proton ATPase catalytic subunit A [K02145; EC 7.1.2.2]
- ATP6V0D2 (102525612): V-type H+-transporting ATPase subunit d [K02146]
- ATP6V0D1 (102530790): V-type H+-transporting ATPase subunit d [K02146]
- ATP6V1B1 (102525520): V-type proton ATPase subunit B, kidney isoform isoform X2 [K02147]
- ATP6V1B2 (102527996): V-type proton ATPase subunit B, brain isoform [K02147]
- ATP6V1C1 (102533858): V-type H+-transporting ATPase subunit C [K02148]
- ATP6V1C2 (102545912): V-type H+-transporting ATPase subunit C [K02148]
- ATP6V1D (102543728): V-type H+-transporting ATPase subunit D [K02149]
- ATP6V1E2 (102533468): V-type H+-transporting ATPase subunit E [K02150]
- ATP6V1E1 (102537581): V-type H+-transporting ATPase subunit E [K02150]
- ATP6V1F (102540127): V-type H+-transporting ATPase subunit F [K02151]
- ATP6V1G3 (102533371): V-type H+-transporting ATPase subunit G [K02152]
- 102534922: V-type H+-transporting ATPase subunit G [K02152]
- ATP6V1G2 (102540853): V-type H+-transporting ATPase subunit G [K02152]
- ATP6V1G1 (107034272): V-type H+-transporting ATPase subunit G [K02152]
- ATP6V0E1 (102538385): V-type H+-transporting ATPase subunit e [K02153]
- 116281853: V-type H+-transporting ATPase subunit e [K02153]
- TCIRG1 (102526052): V-type proton ATPase 116 kDa subunit a [K02154]
- ATP6V0A1 (102540186): V-type proton ATPase 116 kDa subunit a isoform X1 [K02154]
- ATP6V0A2 (102541894): V-type proton ATPase 116 kDa subunit a isoform X1 [K02154]
- ATP6V0A4 (102545903): V-type proton ATPase 116 kDa subunit a [K02154]
- ATP6V0C (102527654): V-type H+-transporting ATPase 16kDa proteolipid subunit [K02155]
- CASP3 (102541258): caspase-3 [K02187; EC 3.4.22.56]
- NFKB1 (102532161): nuclear factor NF-kappa-B p105 subunit isoform X1 [K02580]
- ATP6V0B (102545168): V-type H+-transporting ATPase 21kDa proteolipid subunit [K03661]
- ATP6AP1 (102536972): V-type proton ATPase subunit S1 [K03662]
- CXCR2 (102525776): LOW QUALITY PROTEIN: C-X-C chemokine receptor type 2-like [K04175]
- EGFR (102538051): LOW QUALITY PROTEIN: epidermal growth factor receptor [K04361; EC 2.7.10.1]
- RAC1 (102543993): ras-related C3 botulinum toxin substrate 1 isoform X1 [K04392]
- CDC42 (102530757): cell division control protein 42 homolog isoform X1 [K04393]
- PAK1 (102543166): serine/threonine-protein kinase PAK 1 [K04409; EC 2.7.11.1]
- MAP2K4 (102541172): dual specificity mitogen-activated protein kinase kinase 4 isoform X1 [K04430; EC 2.7.12.2]
- MAPK8 (102528221): mitogen-activated protein kinase 8 isoform X1 [K04440; EC 2.7.11.24]
- MAPK10 (102539859): mitogen-activated protein kinase 10 [K04440; EC 2.7.11.24]
- MAPK9 (102543430): mitogen-activated protein kinase 9 isoform X1 [K04440; EC 2.7.11.24]
- MAPK12 (102525219): mitogen-activated protein kinase 12 isoform X7 [K04441; EC 2.7.11.24]
- MAPK11 (102531650): mitogen-activated protein kinase 11 isoform X1 [K04441; EC 2.7.11.24]
- MAPK14 (102540698): mitogen-activated protein kinase 14 [K04441; EC 2.7.11.24]
- MAPK13 (102541290): mitogen-activated protein kinase 13 isoform X1 [K04441; EC 2.7.11.24]
- JUN (102541687): LOW QUALITY PROTEIN: transcription factor AP-1 [K04448]
- MAP3K14 (102526769): mitogen-activated protein kinase kinase kinase 14 [K04466; EC 2.7.11.25]
- CHUK (102534431): LOW QUALITY PROTEIN: inhibitor of nuclear factor kappa-B kinase subunit alpha [K04467; EC 2.7.11.10]
- NFKBIA (102524630): NF-kappa-B inhibitor alpha [K04734]
- RELA (102540197): transcription factor p65 isoform X1 [K04735]
- MET (102538354): hepatocyte growth factor receptor isoform X3 [K05099; EC 2.7.10.1]
- TJP1 (102531900): tight junction protein ZO-1 isoform X1 [K05701]
- SRC (102526522): proto-oncogene tyrosine-protein kinase Src isoform X2 [K05704; EC 2.7.10.2]
- CSK (102530986): tyrosine-protein kinase CSK [K05728; EC 2.7.10.4]
- GIT1 (102533385): G protein-coupled receptor kinase interactor 1 [K05737]
- LYN (102545554): tyrosine-protein kinase Lyn isoform X1 [K05854; EC 2.7.10.2]
- PLCG2 (102540897): 1-phosphatidylinositol 4,5-bisphosphate phosphodiesterase gamma-2 isoform X1 [K05859; EC 3.1.4.11]
- ADAM17 (102542735): disintegrin and metalloproteinase domain-containing protein 17 isoform X2 [K06059; EC 3.4.24.86]
- F11R (102525157): junctional adhesion molecule A [K06089]
- ADAM10 (102527501): disintegrin and metalloproteinase domain-containing protein 10 [K06704; EC 3.4.24.81]
- JAM2 (102535793): junctional adhesion molecule B isoform X1 [K06735]
- JAM3 (102536916): junctional adhesion molecule C [K06785]
- IGSF5 (102535158): immunoglobulin superfamily member 5 isoform X1 [K06786]
- IKBKB (102528824): inhibitor of nuclear factor kappa-B kinase subunit beta isoform X1 [K07209; EC 2.7.11.10]
- IKBKG (102541871): NF-kappa-B essential modulator isoform X1 [K07210]
- PTPN11 (102529754): tyrosine-protein phosphatase non-receptor type 11 isoform X3 [K07293; EC 3.1.3.48]
- 102539029: tyrosine-protein phosphatase non-receptor type 11-like [K07293; EC 3.1.3.48]
- PTPRZ1 (102532086): receptor-type tyrosine-protein phosphatase zeta isoform X1 [K08114; EC 3.1.3.48]
- HBEGF (102526952): heparin-binding EGF-like growth factor [K08523]
- NOD1 (102542675): nucleotide-binding oligomerization domain-containing protein 1 isoform X1 [K08727]
- CXCL8 (102533127): interleukin-8 [K10030]
- CCL5 (102529392): C-C motif chemokine 5 [K12499]
